Path2Models BMID000000140908: Reactions with no subsystem (part 4 of 6)
Organism: Vibrio sp. EJY3
912 reactions and 708 genes.

reaction | equation | compartment | EC | gene rule | PMID
MNXR37890_i | H(+) + cis-vaccenate + holo-[acyl-carrier protein] <-> a cis-vaccenoyl-[acp] + H2O | intracellular | 3.1.2.14 | - | -
MNXR20965_i | H(+) + a 3-oxo-cis-Δ7-tetradecenoyl-[acp] + NADPH <-> a 3R-hydroxy cis Δ7-tetradecenoyl-[acp] + NADP(+) | intracellular | 1.1.1.100 | MetaCyc_GJV8_3530_MONOMER or MetaCyc_GJV8_3781_MONOMER or MetaCyc_GJV8_4186_MONOMER | -
MNXR20966_i | a 3R-hydroxy cis Δ7-tetradecenoyl-[acp] <-> a trans-Δ3-cis-Δ7-tetradecenoyl-[acp] + H2O | intracellular | 4.2.1.59 | - | -
MNXR20967_i | H(+) + a trans-Δ3-cis-Δ7-tetradecenoyl-[acp] + NADPH <-> a cis-Δ7-tetradecenoyl-[acp] + NADP(+) | intracellular | 1.3.1.10 | - | -
MNXR37316_i | a 3-oxo-cis-Δ9-hexadecenoyl-[acp] + CO(2) + holo-[acyl-carrier protein] <-> a cis-Δ7-tetradecenoyl-[acp] + a malonyl-[acp] | intracellular | 2.3.1.41 | - | -
MNXR37315_i | a 3-oxo-cis-Δ7-tetradecenoyl-[acp] + CO(2) + holo-[acyl-carrier protein] <-> a cis-Δ5-dodecenoyl-[acp] + a malonyl-[acp] | intracellular | 2.3.1.41 | - | -
MNXR24132_i | H(+) + a trans-Δ3-cis-Δ5-dodecenoyl-[acp] + NADPH <-> a cis-Δ5-dodecenoyl-[acp] + NADP(+) | intracellular | 1.3.1.10 | - | -
MNXR64091_i | H(+) + a cis,cis-delta19,31-3-oxo-C50:2-[acp] + NADPH <-> a cis,cis-delta19,31-3-hydroxyC50:2-[acp] + NADP(+) | intracellular | 1.1.1.100 | MetaCyc_GJV8_3530_MONOMER or MetaCyc_GJV8_3781_MONOMER or MetaCyc_GJV8_4186_MONOMER | -
MNXR64085_i | H(+) + a cis,cis-delta11,29-3-oxo-C48:2-[acp] + NADPH <-> a cis,cis-delta11,29-3-hydroxy C48:2-[acp] + NADP(+) | intracellular | 1.1.1.100 | MetaCyc_GJV8_3530_MONOMER or MetaCyc_GJV8_3781_MONOMER or MetaCyc_GJV8_4186_MONOMER | -
MNXR64074_i | H(+) + a cis,cis-delta21,39-3-oxo-C58:2-[acp] + NADPH <-> a cis,cis-delta21,39-3-hydroxyC58:2-[acp] + NADP(+) | intracellular | 1.1.1.100 | MetaCyc_GJV8_3530_MONOMER or MetaCyc_GJV8_3781_MONOMER or MetaCyc_GJV8_4186_MONOMER | -
MNXR64040_i | H(+) + a cis,cis-delta7,19-3-oxo-C38:2-[acp] + NADPH <-> a cis,cis-delta7,19-3-hydroxyC38:2-[acp] + NADP(+) | intracellular | 1.1.1.100 | MetaCyc_GJV8_3530_MONOMER or MetaCyc_GJV8_3781_MONOMER or MetaCyc_GJV8_4186_MONOMER | -
MNXR21510_i | H(+) + a 3-oxo-pimelyl-[acp] methyl ester + NADPH <-> a 3R-hydroxypimelyl-[acp] methyl ester + NADP(+) | intracellular | 1.1.1.100 | MetaCyc_GJV8_3530_MONOMER or MetaCyc_GJV8_3781_MONOMER or MetaCyc_GJV8_4186_MONOMER | -
MNXR21511_i | a 3R-hydroxypimelyl-[acp] methyl ester <-> an enoylpimelyl-[acp] methyl ester + H2O | intracellular | 4.2.1.59 | - | -
MNXR64024_i | H(+) + a cis,cis-delta5,23-3-oxo-C42:2-[acp] + NADPH <-> a cis,cis-delta5,23-3-hydroxyC42:2-[acp] + NADP(+) | intracellular | 1.1.1.100 | MetaCyc_GJV8_3530_MONOMER or MetaCyc_GJV8_3781_MONOMER or MetaCyc_GJV8_4186_MONOMER | -
MNXR64017_i | H(+) + a cis,cis-delta15,33-3-oxo-C52:2-[acp] + NADPH <-> a cis,cis-delta15,33-3-hydroxy C52:2-[acp] + NADP(+) | intracellular | 1.1.1.100 | MetaCyc_GJV8_3530_MONOMER or MetaCyc_GJV8_3781_MONOMER or MetaCyc_GJV8_4186_MONOMER | -
MNXR23932_i | H(+) + a 3-oxo-stearoyl-[acp] + NADPH <-> a (R)-3-hydroxystearoyl-[acp] + NADP(+) | intracellular | 1.1.1.100 | MetaCyc_GJV8_3781_MONOMER or MetaCyc_GJV8_4186_MONOMER | -
MNXR64080_i | H(+) + a cis-delta5-3-oxo-C24:1-[acp] + NADPH <-> a cis-delta5-3-hydroxyC24:1-[acp] + NADP(+) | intracellular | 1.1.1.100 | MetaCyc_GJV8_3781_MONOMER or MetaCyc_GJV8_4186_MONOMER | -
MNXR64056_i | H(+) + a cis,cis-delta7,25-3-oxo-C44:2-[acp] + NADPH <-> a cis,cis-delta7,25-3-hydroxyC44:2-[acp] + NADP(+) | intracellular | 1.1.1.100 | MetaCyc_GJV8_3530_MONOMER or MetaCyc_GJV8_3781_MONOMER or MetaCyc_GJV8_4186_MONOMER | -
MNXR62742_i | H(+) + NADPH + a 3-oxo-docosapentaenoyl [acp] <-> NADP(+) + 3R-hydroxy-docosapentaenoyl [acp] | intracellular | 1.1.1.100 | MetaCyc_GJV8_3781_MONOMER or MetaCyc_GJV8_4186_MONOMER | -
MNXR20969_i | H(+) + a 3-oxo-cis-Δ9-hexadecenoyl-[acp] + NADPH <-> a 3R-hydroxy cis Δ9-hexadecenoyl-[acp] + NADP(+) | intracellular | 1.1.1.100 | MetaCyc_GJV8_3781_MONOMER or MetaCyc_GJV8_4186_MONOMER | -
MNXR20970_i | a 3R-hydroxy cis Δ9-hexadecenoyl-[acp] <-> a trans-Δ3-cis-Δ9-hexadecenoyl-[acp] + H2O | intracellular | 4.2.1.59 | - | -
MNXR20971_i | H(+) + a trans-Δ3-cis-Δ9-hexadecenoyl-[acp] + NADPH <-> NADP(+) + a palmitoleoyl-[acp] | intracellular | 1.3.1.10 | - | -
MNXR36778_i | a 3-oxo-cis-vaccenoyl-[acp] + CO(2) + holo-[acyl-carrier protein] <-> a palmitoleoyl-[acp] + a malonyl-[acp] | intracellular | 2.3.1.179 | - | -
RXN3O-1803 | a palmitoyl-[acp] + a malonyl-[acp] <-> a 3-oxo-stearoyl-[acp] + CO(2) + holo-[acyl-carrier protein] | intracellular | - | - | -
MNXR24112_i | H(+) + pyruvate + a [pyruvate dehydrogenase E2 protein] N6-lipoyl-L-lysine <-> CO(2) + a [pyruvate dehydrogenase E2 protein] N6-S-acetyldihydrolipoyl-L-lysine | intracellular | 1.2.4.1 | MetaCyc_GJV8_3956_MONOMER or MetaCyc_GJV8_4134_MONOMER or MetaCyc_GJV8_4135_MONOMER or MetaCyc_GJV8_2641_MONOMER | -
MNXR62612_i | Thiamine diphosphate + a [pyruvate dehydrogenase E2 protein] N6-S-acetyldihydrolipoyl-L-lysine <-> a [pyruvate dehydrogenase E2 protein] N6-lipoyl-L-lysine + 2-Hydroxyethyl-ThPP | intracellular | - | MetaCyc_GJV8_3956_MONOMER or MetaCyc_GJV8_4134_MONOMER or MetaCyc_GJV8_4135_MONOMER or MetaCyc_GJV8_2641_MONOMER | -
MNXR56370_i: 2-Acetolactate pyruvate-lyase (carboxylating) | pyruvate + 2-Hydroxyethyl-ThPP <-> H(+) + 2-acetyllactate + Thiamine diphosphate | intracellular | 2.2.1.6 | VEJY3_01720 or VEJY3_01725 or VEJY3_15400 or VEJY3_15405 | -
MNXR57101_i | H(+) + AMP + Thiamine diphosphate <-> ATP + thiamine(1+) | intracellular | 2.7.6.2 | - | -
MNXR5047_i | H2O + thiamine(1+) monophosphate(2-) <-> thiamine(1+) + phosphate | intracellular | 3.1.3.2 | MetaCyc_GJV8_4174_MONOMER | -
MNXR5103_i | H(+) + thiamine(1+) monophosphate(2-) + ADP <-> ATP + thiamine(1+) | intracellular | 2.7.1.89 | MetaCyc_GJV8_941_MONOMER | -
MNXR20554_i | (S)-3-methyl-2-oxovalerate + an [apo BCAA dehydrogenase E2 protein] N6-lipoyl-L-lysine <-> [lipoamide acyltransferase] N6-S-[2-methylbutanoyl]dihydrolipoyl-L-lysine + CO(2) | intracellular | 1.2.4.4 | MetaCyc_GJV8_4136_MONOMER | -
MNXR37192_i | 2-methylbutanoyl-CoA + an [apo BCAA dehydrogenase E2 protein] N6-dihydrolipoyl-L-lysine <-> [lipoamide acyltransferase] N6-S-[2-methylbutanoyl]dihydrolipoyl-L-lysine + CoA | intracellular | 2.3.1.168 | - | -
MNXR4258_i: phytanoyl-CoA, 2-oxoglutarate:oxygen oxidoreductase (2-hydroxylating) | CO(2) + succinate(2-) + 2-hydroxyphytanoyl-CoA(4-) <-> 2-oxoglutarate + dioxygen + phytanoyl-CoA(4-) | intracellular | 1.14.11.18 | MetaCyc_GJV8_1842_MONOMER | -
MNXR64142_i | CO(2) + succinate(2-) + a 2-hydroxy-3-methyl-branched 2,3,4-saturated fatty acyl-CoA <-> 2-oxoglutarate + dioxygen + a 3-methyl-branched 2,3,4-saturated fatty acyl-CoA | intracellular | 1.14.11.- | MetaCyc_GJV8_1842_MONOMER | -
MNXR64141_i | diphosphate(3-) + AMP + a 3-methyl-branched 2,3,4-saturated fatty acyl-CoA <-> CoA + ATP + a 3-methyl-branched 2,3,4-saturated fatty acid | intracellular | 6.2.1.- | MetaCyc_GJV8_3459_MONOMER or MetaCyc_GJV8_3746_MONOMER or MetaCyc_GJV8_4541_MONOMER or MetaCyc_GJV8_354_MONOMER or MetaCyc_GJV8_832_MONOMER or MetaCyc_GJV8_1359_MONOMER or MetaCyc_GJV8_1644_MONOMER or MetaCyc_GJV8_1645_MONOMER or MetaCyc_GJV8_2097_MONOMER or MetaCyc_GJV8_2547_MONOMER | -
MNXR3069_i | D-threo-isocitrate(3-) + NADP(+) <-> CO(2) + 2-oxoglutarate + NADPH | intracellular | 1.1.1.42 | MetaCyc_GJV8_983_MONOMER | -
MNXR3068_i | D-threo-isocitrate(3-) + NAD(+) <-> NADH(2-) + CO(2) + 2-oxoglutarate | intracellular | 1.1.1.286, 1.1.1.41 | MetaCyc_GJV8_983_MONOMER | -
MNXR61625_i | CoA + 2-oxoglutarate + NAD(+) <-> NADH(2-) + CO(2) + succinyl-CoA | intracellular | - | MetaCyc_GJV8_810_MONOMER | -
MNXR63343_i | H(+) + N(2)-succinyl-L-ornithinate(1-) + CoA <-> L-ornithinium(1+) + succinyl-CoA | intracellular | 2.3.1.109 | MetaCyc_GJV8_2929_MONOMER | -
MNXR61879_i | H(+) + CoA + N(2)-(3-carboxylatopropionyl)-L-arginine(1-) <-> L-argininium(1+) + succinyl-CoA | intracellular | 2.3.1.109 | MetaCyc_GJV8_2929_MONOMER | -
MNXR64196_i | H2O + (S)-2,3,4,5-tetrahydrodipicolinate(2-) + succinyl-CoA <-> CoA + L-2-succinylamino-6-oxoheptanedioate(3-) | intracellular | 2.3.1.117 | MetaCyc_GJV8_2513_MONOMER | -
MNXR61630_i | 3-oxo monocarboxylic acid + succinyl-CoA <-> 3-oxo-fatty acyl-CoA(4-) + succinate(2-) | intracellular | 2.8.3.5 | MetaCyc_GJV8_3923_MONOMER | -
MNXR62894_i | H(+) + 3-oxo-fatty acyl-CoA(4-) + NADPH <-> NADP(+) + a (3R)-3-hydroxyacyl-CoA | intracellular | 1.1.1.36 | MetaCyc_GJV8_3586_MONOMER | -
MNXR22956_i | a cis-2-enoyl-CoA + H2O <-> a (3R)-3-hydroxyacyl-CoA | intracellular | 4.2.1.17 | MetaCyc_GJV8_3778_MONOMER or MetaCyc_GJV8_3779_MONOMER or MetaCyc_GJV8_4188_MONOMER or MetaCyc_GJV8_4189_MONOMER | -
MNXR22911_i | H2O + a trans-2-enoyl-CoA <-> a (3R)-3-hydroxyacyl-CoA | intracellular | 4.2.1.119 | MetaCyc_GJV8_3778_MONOMER or MetaCyc_GJV8_3779_MONOMER or MetaCyc_GJV8_4188_MONOMER or MetaCyc_GJV8_4189_MONOMER | -
MNXR23864_i | H(+) + NADPH + a 3-oxo-hexanoyl-[acp] <-> an (R)-3-hydroxyhexanoyl-[acp] + NADP(+) | intracellular | 1.1.1.100 | MetaCyc_GJV8_3781_MONOMER or MetaCyc_GJV8_4186_MONOMER | -
MNXR64086_i | H(+) + a cis-delta17-3-oxo-C36:1-[acp] + NADPH <-> a cis-delta17-3-hydroxyC36:1-[acp] + NADP(+) | intracellular | 1.1.1.100 | MetaCyc_GJV8_3781_MONOMER or MetaCyc_GJV8_4186_MONOMER | -
MNXR62701_i | H(+) + NADPH + selenodiglutathione(2-) <-> H(+) + NADP(+) + glutathione + glutathioselenol(1-) | intracellular | - | - | -
MNXR62703_i | H(+) + NADPH + glutathioselenol(1-) <-> NADP(+) + glutathione + hydrogen selenide | intracellular | - | - | -
MNXR61974_i | H(+) + 2,4-dinitrophenyl-S-glutathione + Cl(-) <-> 1-chloro-2,4-dinitrobenzene + glutathione | intracellular | 2.5.1.18 | MetaCyc_GJV8_4697_MONOMER or MetaCyc_GJV8_4842_MONOMER or MetaCyc_GJV8_1273_MONOMER or MetaCyc_GJV8_2207_MONOMER | -
MNXR20437_i | glutathione + RX <-> HX + a glutathione-toxin conjugate | intracellular | 2.5.1.18 | MetaCyc_GJV8_4697_MONOMER or MetaCyc_GJV8_4842_MONOMER or MetaCyc_GJV8_1273_MONOMER or MetaCyc_GJV8_2207_MONOMER | -
MNXR35949_i | H2O + a glutathione-toxin conjugate <-> a [Cys-Gly]-S-conjugate + L-glutamate | intracellular | 3.4.19.9 | MetaCyc_GJV8_1392_MONOMER or MetaCyc_GJV8_3136_MONOMER | -
MNXR36124_i | S-alkyl-L-cysteine + glycine <-> a [Cys-Gly]-S-conjugate + H2O | intracellular | 3.4.11.2 | MetaCyc_GJV8_1564_MONOMER | -
MNXR23095_i | glutathione + intracellular S0 <-> S-sulfanylglutathionate(1-) | intracellular | - | - | -
MNXR37333_i | 2 H(+) + 2 S-sulfanylglutathionate(1-) <-> bisorganyltrisulfane + hydrogen sulfide | intracellular | - | - | -
MNXR59599_i: S-(2-Hydroxyacyl)glutathione hydrolase | H2O + S-(2-hydroxyacyl)glutathione <-> glutathione + 2-hydroxy carboxylate | intracellular | 3.1.2.6 | MetaCyc_GJV8_2430_MONOMER | -
MNXR62733_i | H(+) + NADPH + 3-oxo-eicosatrienoyl-CoA <-> NADP(+) + 3-hydroxy-eicosatrienoyl-CoA | intracellular | 1.1.1.100 | MetaCyc_GJV8_3530_MONOMER or MetaCyc_GJV8_3781_MONOMER or MetaCyc_GJV8_4186_MONOMER | -
MNXR23861_i | H(+) + NADPH + an acetoacetyl-[acp] <-> NADP(+) + a (R)-3-hydroxybutanoyl-[acp] | intracellular | 1.1.1.100 | MetaCyc_GJV8_3530_MONOMER or MetaCyc_GJV8_3781_MONOMER or MetaCyc_GJV8_4186_MONOMER | -
MNXR35716_i: NADPH2:quinone oxidoreductase | a quinone + NADPH <-> NADP(+) + semiquinone | intracellular | 1.6.5.5 | MetaCyc_GJV8_2664_MONOMER | -
MNXR62001_i | 2 H2O + 4 semiquinone <-> dioxygen + 4 benzenediol | intracellular | 1.10.3.2 | MetaCyc_GJV8_3154_MONOMER | -
MNXR23444_i | H(+) + NADH(2-) + FMNH2 + dioxygen <-> 5,6-dimethylbenzimidazole + D-erythrose 4-phosphate(2-) + unknown + NAD(+) | intracellular | 1.14.99.40 | - | -
MNXR22918_i | H(+) + NADH(2-) + an [apo BCAA dehydrogenase E2 protein] N6-lipoyl-L-lysine <-> an [apo BCAA dehydrogenase E2 protein] N6-dihydrolipoyl-L-lysine + NAD(+) | intracellular | 1.8.1.4 | - | -
MNXR19382_i | isobutyryl-CoA + an [apo BCAA dehydrogenase E2 protein] N6-dihydrolipoyl-L-lysine <-> an [apo BCAA dehydrogenase E2 protein] N6-S-[2-methylpropanoyl]dihydrolipoyl-L-lysine + CoA | intracellular | 2.3.1.168 | - | -
MNXR61463_i | H(+) + 3-methyl-2-oxobutanoate + an [apo BCAA dehydrogenase E2 protein] N6-lipoyl-L-lysine <-> an [apo BCAA dehydrogenase E2 protein] N6-S-[2-methylpropanoyl]dihydrolipoyl-L-lysine + CO(2) | intracellular | 1.2.4.4 | - | -
MNXR11510_i | 2 H(+) + urea-1-carboxylate + ADP + phosphate <-> urea + CO(2) + H2O + ATP | intracellular | 6.3.4.6 | - | -
MNXR20389_i | glycine + a [glycine-cleavage complex H protein] N6-lipoyl-L-lysine <-> a [glycine-cleavage complex H protein] N6-aminomethyldihydrolipoyl-L-lysine + CO(2) | intracellular | 1.4.4.2 | - | -
MNXR57132_i | H(+) + CO(2) + reduced ferredoxin <-> oxidized ferredoxin + H2O + carbon monoxide | intracellular | 1.2.7.4 | - | -
MNXR61853_i | CoA + a [methyl-Co(III) corrinoid Fe-S protein] + carbon monoxide <-> acetyl-CoA(4-) + a [Co(I) corrinoid Fe-S protein] | intracellular | 2.3.1.169 | MetaCyc_GJV8_4144_MONOMER or MetaCyc_GJV8_3008_MONOMER | -
MNXR20546_i | 5-methyltetrahydrofolate(2-) + a [Co(I) corrinoid Fe-S protein] <-> (6S)-5,6,7,8-tetrahydrofolate + a [methyl-Co(III) corrinoid Fe-S protein] | intracellular | 2.1.1.258 | - | -
MNXR61978_i | acetyl-CoA(4-) + MNXM94345_i <-> an acetylated histone + CoA | intracellular | 2.3.1.48 | MetaCyc_GJV8_4747_MONOMER | -
MNXR19964_i | N(6)-acetyl-L-lysine zwitterion + a deacetylated histone <-> an acetylated histone | intracellular | 3.5.1.98 | MetaCyc_GJV8_2261_MONOMER | -
MNXR21332_i | CoA + 4-hydroxybenzoyl-acetyl-CoA <-> acetyl-CoA(4-) + 4-hydroxybenzoyl-CoA(4-) | intracellular | 2.3.1.16 | MetaCyc_GJV8_3641_MONOMER or MetaCyc_GJV8_28_MONOMER or MetaCyc_GJV8_2316_MONOMER | -
MNXR63113_i | CoA + 3-oxodecanoyl-CoA <-> acetyl-CoA(4-) + octanoyl-CoA(4-) | intracellular | 2.3.1.16 | MetaCyc_GJV8_3641_MONOMER or MetaCyc_GJV8_28_MONOMER or MetaCyc_GJV8_2316_MONOMER | -
MNXR7792_i: Acetyl-CoA:chloramphenicol O3-acetyltransferase | CoA + chloramphenicol 3-acetate <-> acetyl-CoA(4-) + chloramphenicol | intracellular | 2.3.1.28 | MetaCyc_GJV8_3710_MONOMER | -
MNXR20687_i | acetoacetate + L-3-aminobutanoyl-CoA(3-) <-> acetyl-CoA(4-) + (5S)-5-amino-3-oxohexanoic acid zwitterion | intracellular | - | - | -
MNXR9077_i: acetyl-CoA:acetoin O-acetyltransferase | H(+) + NADH(2-) + acetyl-CoA(4-) + acetaldehyde <-> CoA + acetoin + NAD(+) | intracellular | 2.3.1.190 | - | -
MNXR55548_i: Dihydrolipoamide:NAD+ oxidoreductase | H(+) + NADH(2-) + lipoamide <-> (R)-dihydrolipoamide + NAD(+) | intracellular | 1.8.1.4 | MetaCyc_GJV8_2639_MONOMER | -
RXN-13854 | NH4(+) + 2 H2O + 3 NAD(+) <-> nitrite + 3 NADH(2-) + 4 H(+) | intracellular | - | MetaCyc_GJV8_3984_MONOMER | -
MNXR37199_i | H(+) + NADH(2-) + 2D-2,3,5/4,6-pentahydroxycyclohexanone <-> myo-inositol + NAD(+) | intracellular | 1.1.1.18 | MetaCyc_GJV8_4335_MONOMER or MetaCyc_GJV8_1760_MONOMER or MetaCyc_GJV8_1777_MONOMER | -
MNXR63492_i | myo-inositol + D-galactosylononitol <-> 1D-4-O-methyl-myo-inositol + galactinol | intracellular | 2.4.1.- | MetaCyc_GJV8_1789_MONOMER | -
MNXR5767_i | H(+) + NADH(2-) + oxalatosuccinate(3-) <-> D-threo-isocitrate(3-) + NAD(+) | intracellular | 1.1.1.-, 1.1.1.41 | MetaCyc_GJV8_983_MONOMER | -
MNXR444_i | H2O + cis-aconitate(3-) <-> D-threo-isocitrate(3-) | intracellular | 4.2.1.3 | MetaCyc_GJV8_4642_MONOMER or MetaCyc_GJV8_1610_MONOMER | -
RXN-14047 | citrate <-> D-threo-isocitrate(3-) | intracellular | - | MetaCyc_GJV8_4642_MONOMER or MetaCyc_GJV8_1610_MONOMER or MetaCyc_GJV8_2622_MONOMER | -
MNXR5632_i | H(+) + oxalatosuccinate(3-) + NADPH <-> D-threo-isocitrate(3-) + NADP(+) | intracellular | 1.1.1.-, 1.1.1.42 | MetaCyc_GJV8_983_MONOMER | -
MNXR62989_i | H(+) + NADPH + 3-oxo-docosapentaenoyl-CoA <-> NADP(+) + 3-hydroxy-docosapentaenoyl-CoA | intracellular | 1.1.1.100 | MetaCyc_GJV8_3530_MONOMER or MetaCyc_GJV8_3781_MONOMER or MetaCyc_GJV8_4186_MONOMER | -
MNXR19616_i | H(+) + NADPH + a 3-oxoacyl-[acp] <-> NADP(+) + a (3R)-3-hydroxyacyl-[acyl-carrier protein] | intracellular | 1.1.1.100 | MetaCyc_GJV8_3530_MONOMER or MetaCyc_GJV8_3781_MONOMER or MetaCyc_GJV8_4186_MONOMER | -
MNXR19611_i | H2O + a trans-2-enoyl-[acyl-carrier protein] <-> a (3R)-3-hydroxyacyl-[acyl-carrier protein] | intracellular | 4.2.1.59 | - | -
RXN-14023 | glycolaldehyde + H(+) + NADPH <-> ethylene glycol + NADP(+) | intracellular | - | MetaCyc_GJV8_3776_MONOMER or MetaCyc_GJV8_4704_MONOMER or MetaCyc_GJV8_1009_MONOMER or MetaCyc_GJV8_1699_MONOMER or MetaCyc_GJV8_1730_MONOMER or MetaCyc_GJV8_1899_MONOMER | -
MNXR62516_i | H(+) + H(+) + apo-4'-lycopenoate + NADPH <-> apo-4'-lycopenal + H2O + NADP(+) | intracellular | 1.2.1.- | MetaCyc_GJV8_3776_MONOMER or MetaCyc_GJV8_4704_MONOMER or MetaCyc_GJV8_1009_MONOMER or MetaCyc_GJV8_1699_MONOMER or MetaCyc_GJV8_1730_MONOMER or MetaCyc_GJV8_1899_MONOMER | -
MNXR1609_i: 2-dehydro-D-gluconate:NADP+ 2-oxidoreductase | H(+) + NADPH + 2,5-didehydro-D-gluconate <-> NADP(+) + 2-dehydro-D-gluconate | intracellular | 1.1.1.274 | MetaCyc_GJV8_1853_MONOMER | -
RXN0-7020 | 2-dehydro-L-idonate + NADP(+) <-> 2,5-didehydro-D-gluconate + NADPH + H(+) | intracellular | - | MetaCyc_GJV8_1853_MONOMER | -
MNXR10005_i: 5-dehydro-D-gluconate:NADP+ 2-oxidoreductase | H(+) + NADPH + 2,5-didehydro-D-gluconate <-> NADP(+) + 5-dehydro-D-gluconate | intracellular | 1.1.1.-, 1.1.1.215 | MetaCyc_GJV8_1853_MONOMER | -
RXN-14050 | 1-pyrroline-3-hydroxy-5-carboxylate + NADP(+) + 2 H2O <-> NADPH + H(+) + 4-hydroxy-L-glutamate: C5H8NO5 | intracellular | - | MetaCyc_GJV8_4920_MONOMER | -
MNXR3146_i | H(+) + (S)-2-hydroxy-2-ethyl-3-oxobutanoate + NADPH <-> (2R,3R)-2,3-dihydroxy-3-methylpentanoate + NADP(+) | intracellular | 1.1.1.86 | MetaCyc_GJV8_40_MONOMER | -
MNXR63636_i | H(+) + NADPH + succinyl-CoA <-> CoA + 4-oxobutanoate + NADP(+) | intracellular | 1.2.1.76 | MetaCyc_GJV8_4382_MONOMER or MetaCyc_GJV8_1437_MONOMER or MetaCyc_GJV8_1695_MONOMER | -
MNXR2293_i: Ferredoxin:NADP+ oxidoreductase | H(+) + 2 reduced ferredoxin + NADP(+) <-> 2 oxidized ferredoxin + NADPH | intracellular | 1.18.1.2 | MetaCyc_GJV8_4787_MONOMER | -
MNXR27149_i | H(+) + 3-keto-beta-D-galactose + NADPH <-> beta-D-galactose + NADP(+) | intracellular | 1.1.1.- | - | -
MNXR22117_i | H2O + XLXG xyloglucan oligosaccharide <-> beta-D-galactose + XXXG xyloglucan oligosaccharide | intracellular | 3.2.1.23 | MetaCyc_GJV8_4872_MONOMER or MetaCyc_GJV8_1875_MONOMER | -
MNXR22118_i | 2 H2O + XLLG xyloglucan oligosaccharide <-> 2 beta-D-galactose + XXXG xyloglucan oligosaccharide | intracellular | 3.2.1.23 | MetaCyc_GJV8_4872_MONOMER or MetaCyc_GJV8_1875_MONOMER | -
MNXR22116_i | H2O + XXLG xyloglucan oligosaccharide <-> beta-D-galactose + XXXG xyloglucan oligosaccharide | intracellular | 3.2.1.23 | MetaCyc_GJV8_4872_MONOMER or MetaCyc_GJV8_1875_MONOMER | -
MNXR13278_i | H2O + NADP(+) + (S)-lactaldehyde <-> 2 H(+) + (S)-lactate + NADPH | intracellular | 1.2.1.-, 1.2.1.22 | - | -
MNXR2261_i: reduced-riboflavin:NADP+ oxidoreductase | 2 H(+) + riboflavin + NADPH <-> H(+) + reduced riboflavin + NADP(+) | intracellular | 1.5.1.30, 1.5.1.41 | MetaCyc_GJV8_3485_MONOMER or MetaCyc_GJV8_3122_MONOMER | -
MNXR62624_i | H(+) + β-ketovaleryl-CoA + NADPH <-> (R)-3-hydroxyvaleryl-CoA + NADP(+) | intracellular | 1.1.1.36 | MetaCyc_GJV8_3586_MONOMER | -
MNXR63284_i | H(+) + NADPH + acetoacetyl-CoA <-> (R)-3-hydroxybutanoyl-CoA(4-) + NADP(+) | intracellular | 1.1.1.36 | - | -
MNXR63197_i | H(+) + 3-oxo-3-phenylpropionyl-CoA + NADPH <-> 3-hydroxy-3-phenylpropionyl-CoA + NADP(+) | intracellular | - | - | -
MNXR22491_i | H2O + (E)-cinnamoyl-CoA(4-) <-> 3-hydroxy-3-phenylpropionyl-CoA | intracellular | - | - | -
MNXR62092_i | H(+) + NADH(2-) + 3-oxo-3-phenylpropionyl-CoA <-> 3-hydroxy-3-phenylpropionyl-CoA + NAD(+) | intracellular | - | - | -
MNXR61443_i | H(+) + NADH(2-) + 2-methylacetoacetyl-CoA(4-) <-> 2-methyl-3-hydroxybutyryl-CoA + NAD(+) | intracellular | 1.1.1.178 | MetaCyc_GJV8_4186_MONOMER | -
MNXR64201_i | H2O + 2-methylbut-2-enoyl-CoA <-> 2-methyl-3-hydroxybutyryl-CoA | intracellular | 4.2.1.17 | MetaCyc_GJV8_3778_MONOMER or MetaCyc_GJV8_3779_MONOMER or MetaCyc_GJV8_4188_MONOMER or MetaCyc_GJV8_4189_MONOMER | -
MNXR32040_i: (S)-3-methyl-2-oxopentanoate:NAD+ 2-oxidoreductase (CoA-methylbutanoylating) | CoA + (S)-3-methyl-2-oxovalerate + NAD(+) <-> NADH(2-) + CO(2) + 2-methylbutanoyl-CoA | intracellular | 1.2.1.-, 1.2.1.25 | MetaCyc_GJV8_2639_MONOMER | -
MNXR63219_i | H(+) + a 2(R)-hydroperoxy fatty acid <-> CO(2) + H2O + fatty aldehyde | intracellular | - | - | -
MNXR64144_i | H2O + fatty aldehyde + NAD(+) <-> 2 H(+) + NADH(2-) + a 2,3,4-saturated fatty acid | intracellular | 1.2.1.- | MetaCyc_GJV8_3508_MONOMER or MetaCyc_GJV8_1620_MONOMER | -
MNXR61858_i | diphosphate(3-) + AMP + a 2,3,4-saturated fatty acyl CoA <-> CoA + ATP + a 2,3,4-saturated fatty acid | intracellular | 6.2.1.3 | MetaCyc_GJV8_3459_MONOMER or MetaCyc_GJV8_3746_MONOMER or MetaCyc_GJV8_4541_MONOMER or MetaCyc_GJV8_354_MONOMER or MetaCyc_GJV8_832_MONOMER or MetaCyc_GJV8_1359_MONOMER or MetaCyc_GJV8_1644_MONOMER or MetaCyc_GJV8_1645_MONOMER or MetaCyc_GJV8_2097_MONOMER or MetaCyc_GJV8_2547_MONOMER | -
MNXR64197_i | H2O + a 2,3,4-saturated fatty acyl CoA <-> H(+) + CoA + a 2,3,4-saturated fatty acid | intracellular | 3.1.2.2 | - | -
MNXR22348_i | NADH(2-) + H2O <-> (6S)-6beta-hydroxy-1,4,5,6-tetrahydronicotinamide adenine dinucleotide | intracellular | - | - | -
MNXR22349_i | NADH(2-) + H2O <-> (6R)-6beta-hydroxy-1,4,5,6-tetrahydronicotinamide adenine dinucleotide | intracellular | - | - | -
MNXR3956_i: 3-methyl-2-oxobutanoate:NAD+ oxidoreductase (CoA-mehtylpropanoylating) | CoA + 3-methyl-2-oxobutanoate + NAD(+) <-> NADH(2-) + CO(2) + isobutyryl-CoA | intracellular | 1.2.1.25 | MetaCyc_GJV8_4145_MONOMER | -
MNXR22886_i | H(+) + 3-methyl-2-oxobutanoate <-> CO(2) + isobutyraldehyde | intracellular | 4.1.1.72 | - | -
MNXR22552_i | NADH(2-) + CO(2) + D-ribulose 5-phosphate(2-) <-> 6-phosphonatooxy-D-gluconate + NAD(+) | intracellular | 1.1.1.- | - | -
MNXR22555_i | H2O + D-glyceraldehyde 3-phosphate + NAD(+) <-> 2 H(+) + NADH(2-) + 3-phospho-D-glycerate | intracellular | 1.2.1.3 | MetaCyc_GJV8_3508_MONOMER or MetaCyc_GJV8_1620_MONOMER | -
MNXR24001_i | H2O + NAD(+) + 3-dimethylsulfoniopropionaldehyde <-> 2 H(+) + NADH(2-) + S,S-dimethyl-beta-propiothetin | intracellular | 1.2.1.3 | MetaCyc_GJV8_3508_MONOMER or MetaCyc_GJV8_1620_MONOMER | -
MNXR62414_i | 2 H(+) + NADH(2-) + (2-trans-6-trans)-farnesoate <-> (2E,6E)-farnesal + H2O + NAD(+) | intracellular | 1.2.1.3 | MetaCyc_GJV8_3508_MONOMER or MetaCyc_GJV8_1620_MONOMER | -
MNXR23091_i | 2 H2O + L-1-piperideine-6-carboxylate + NAD(+) <-> H(+) + NADH(2-) + L-2-aminoadipate | intracellular | 1.2.1.- | - | -
RXN66-479 | phytenal: C20H38O + NAD(+) + H2O <-> phytenate: C20H37O2 + NADH(2-) + 2 H(+) | intracellular | - | - | -
MNXR64148_i | H2O + fatty aldehyde + NAD(+) <-> 2 H(+) + NADH(2-) + a straight chain 2,3,4-saturated fatty acid | intracellular | 1.2.1.- | - | -
MNXR64149_i | diphosphate(3-) + AMP + a straight chain 2,3,4-saturated fatty acyl CoA <-> CoA + ATP + a straight chain 2,3,4-saturated fatty acid | intracellular | 6.2.1.- | MetaCyc_GJV8_3459_MONOMER or MetaCyc_GJV8_3746_MONOMER or MetaCyc_GJV8_4541_MONOMER or MetaCyc_GJV8_354_MONOMER or MetaCyc_GJV8_832_MONOMER or MetaCyc_GJV8_1359_MONOMER or MetaCyc_GJV8_1644_MONOMER or MetaCyc_GJV8_1645_MONOMER or MetaCyc_GJV8_2097_MONOMER or MetaCyc_GJV8_2547_MONOMER | -
MNXR62675_i | H(+) + NADH(2-) + propanoyl-CoA <-> CoA + NAD(+) + propanal | intracellular | 1.2.1.- | MetaCyc_GJV8_1730_MONOMER | -
MNXR24159_i | NADH(2-) + Ox-Hybrid-Cluster-Proteins <-> Red-Hybrid-Cluster-Proteins + NAD(+) | intracellular | 1.-.-.- | MetaCyc_GJV8_3650_MONOMER | -
MNXR6821_i | H(+) + NADH(2-) + D-xylulose <-> D-arabinitol + NAD(+) | intracellular | 1.1.1.11 | MetaCyc_GJV8_4343_MONOMER | -
MNXR61938_i | DNA + NAD(+) + (deoxynucleotides)(m) <-> AMP + beta-nicotinamide D-ribonucleotide + (deoxynucleotides)(m) | intracellular | 6.5.1.2 | MetaCyc_GJV8_1303_MONOMER or MetaCyc_GJV8_1456_MONOMER | -
MNXR61937_i | diphosphate(3-) + AMP + deoxyribonucleotide <-> deoxyribonucleotide + ATP + (deoxynucleotides)(m) | intracellular | 6.5.1.1 | MetaCyc_GJV8_1303_MONOMER or MetaCyc_GJV8_1456_MONOMER | -
MNXR9877_i | 2 H(+) + AMP + NMNH <-> NADH(2-) + H2O | intracellular | 3.6.1.18, 3.6.1.22, 3.6.1.9 | MetaCyc_GJV8_3039_MONOMER | -
RXN66-480 | phytenate: C20H37O2 + ATP + CoA <-> phytenoyl-CoA: C41H68N7O17P3S + AMP + diphosphate(3-) | intracellular | - | MetaCyc_GJV8_3459_MONOMER or MetaCyc_GJV8_3746_MONOMER or MetaCyc_GJV8_4541_MONOMER or MetaCyc_GJV8_354_MONOMER or MetaCyc_GJV8_832_MONOMER or MetaCyc_GJV8_1359_MONOMER or MetaCyc_GJV8_1644_MONOMER or MetaCyc_GJV8_1645_MONOMER or MetaCyc_GJV8_2097_MONOMER or MetaCyc_GJV8_2547_MONOMER | -
MNXR63935_i | Dimethylallyl diphosphate + polynucleotide <-> diphosphate(3-) + a tRNA containing N6-dimethylallyladenosine | intracellular | 2.5.1.75 | MetaCyc_GJV8_2945_MONOMER | -
MNXR61616_i | 2 H(+) + a citrate lyase apo-[acyl-carrier protein] + 2'-(5''-triphosphoribosyl)-3'-dephospho-CoA <-> diphosphate(3-) + a citrate lyase holo-[acyl-carrier protein] | intracellular | 2.7.7.61 | MetaCyc_GJV8_3500_MONOMER | -
MNXR63929_i | H2O + messenger RNA <-> diphosphate(3-) + an mRNA with a 5'-monophosphate | intracellular | 3.6.1.- | MetaCyc_GJV8_482_MONOMER | -
MNXR4373_i: diphosphate phosphohydrolase | H(+) + 2 phosphate <-> diphosphate(3-) + H2O | intracellular | 3.6.1.1 | MetaCyc_GJV8_318_MONOMER or MetaCyc_GJV8_1180_MONOMER | -
MNXR20434_i | ATP + a glutamine synthase <-> diphosphate(3-) + adenylyl-glutamine synthase | intracellular | 2.7.7.42 | MetaCyc_GJV8_394_MONOMER | -
MNXR24844_i | ATP + a tRNA precursor + 2 CTP(3-) <-> 3 diphosphate(3-) + a tRNA containing a 3' CCA end | intracellular | 2.7.7.72 | MetaCyc_GJV8_385_MONOMER | -
MNXR36946_i | H2O + ribonucleoside triphosphate <-> H(+) + diphosphate(3-) + a nucleoside monophosphate | intracellular | 3.6.1.19 | MetaCyc_GJV8_2693_MONOMER | -
MNXR61639_i | H2O + oligonucleotide <-> a nucleoside monophosphate | intracellular | 3.1.13.3 | MetaCyc_GJV8_2961_MONOMER | -
RXN0-7023 | RNase R degradation substrate RNA: + H2O <-> a nucleoside monophosphate + a diribonucleotide: | intracellular | - | MetaCyc_GJV8_3470_MONOMER or MetaCyc_GJV8_2935_MONOMER | -
MNXR38004_i | a nucleoside monophosphate <-> mutated tRNA | intracellular | 3.1.13.1 | MetaCyc_GJV8_4307_MONOMER | -
MNXR37944_i | a tRNA precursor with a 5' extension and a long 3' trailer <-> a tRNA precursor with a 5' extension + a nucleoside monophosphate | intracellular | 3.1.13.1 | MetaCyc_GJV8_4307_MONOMER | -
MNXR24308_i | a tRNA precursor with a 5' extension <-> a single-stranded RNA + an uncharged tRNA | intracellular | 3.1.26.5 | MetaCyc_GJV8_7_MONOMER or MetaCyc_GJV8_2233_MONOMER or MetaCyc_GJV8_2822_MONOMER | -
MNXR19661_i | RNase E degradation substrate mRNA <-> a single-stranded RNA | intracellular | 3.1.26.12 | MetaCyc_GJV8_2184_MONOMER or MetaCyc_GJV8_2233_MONOMER or MetaCyc_GJV8_2822_MONOMER | -
MNXR24321_i | RNase E mRNA processing substrate <-> RNase E processing product mRNA + a single-stranded RNA | intracellular | 3.1.26.12 | MetaCyc_GJV8_2184_MONOMER or MetaCyc_GJV8_2233_MONOMER or MetaCyc_GJV8_2822_MONOMER | -
MNXR19665_i | a tRNA precursor with a 5' extension and a short 3' extension <-> a single-stranded RNA + a tRNA precursor with a short 3' extension | intracellular | 3.1.26.5 | MetaCyc_GJV8_7_MONOMER or MetaCyc_GJV8_2233_MONOMER or MetaCyc_GJV8_2822_MONOMER | -
MNXR24322_i | 5S rRNA + 2 a single-stranded RNA <-> 9S rRNA | intracellular | 3.1.26.12 | MetaCyc_GJV8_2184_MONOMER or MetaCyc_GJV8_2233_MONOMER or MetaCyc_GJV8_2822_MONOMER | -
MNXR19663_i | RNase III mRNA processing substrate <-> RNase III processing product mRNA + 2 a single-stranded RNA | intracellular | 3.1.26.3 | MetaCyc_GJV8_2233_MONOMER or MetaCyc_GJV8_2701_MONOMER or MetaCyc_GJV8_2822_MONOMER | -
MNXR24323_i | RNase G degradation substrate mRNA <-> 2 a single-stranded RNA | intracellular | 3.1.26.12 | MetaCyc_GJV8_2184_MONOMER or MetaCyc_GJV8_2233_MONOMER or MetaCyc_GJV8_2822_MONOMER | -
MNXR38000_i | ribonucleoside diphosphate + an uncharged tRNA <-> a tRNA precursor with a short 3' extension + phosphate | intracellular | 2.7.7.56 | MetaCyc_GJV8_180_MONOMER or MetaCyc_GJV8_385_MONOMER | -
MNXR38002_i | a tRNA precursor with a short 3' extension <-> an uncharged tRNA + a nucleoside monophosphate | intracellular | 3.1.13.5 | MetaCyc_GJV8_833_MONOMER | -
MNXR61670_i | H2O + oligonucleotide <-> a nucleoside monophosphate + oligonucleotide | intracellular | 3.1.4.1 | MetaCyc_GJV8_1299_MONOMER | -
MNXR61634_i | H2O + DNA <-> DNA + a nucleoside monophosphate | intracellular | 3.1.11.1 | MetaCyc_GJV8_1299_MONOMER | -
MNXR36848_i | a nucleoside monophosphate <-> RNase II degradation substrate mRNA | intracellular | 3.1.13.1 | MetaCyc_GJV8_4307_MONOMER or MetaCyc_GJV8_2233_MONOMER or MetaCyc_GJV8_2822_MONOMER | -
MNXR37998_i | a tRNA precursor with a 5' extension and a long 3' trailer <-> a tRNA precursor with a 5' extension and a short 3' extension + a nucleoside monophosphate | intracellular | 3.1.13.1 | MetaCyc_GJV8_4307_MONOMER or MetaCyc_GJV8_2233_MONOMER or MetaCyc_GJV8_2822_MONOMER | -
MNXR24313_i | a polycistronic tRNA precursor <-> a tRNA precursor with a 5' extension and a short 3' extension + a polycistronic tRNA precursor | intracellular | 3.1.26.12 | MetaCyc_GJV8_2184_MONOMER or MetaCyc_GJV8_2233_MONOMER or MetaCyc_GJV8_2822_MONOMER | -
MNXR37999_i | ribonucleoside diphosphate + a tRNA precursor with a 5' extension <-> a tRNA precursor with a 5' extension and a short 3' extension + phosphate | intracellular | 2.7.7.56 | MetaCyc_GJV8_180_MONOMER or MetaCyc_GJV8_385_MONOMER | -